Organism: Oryza alta
Source: MapMan bin assignment (PLAZA 5.0)

Genes assigned to this bin (26):
GWHGAZTO000231, GWHGAZTO000232, GWHGAZTO002230, GWHGAZTO016855, GWHGAZTO021869, GWHGAZTO025944, GWHGAZTO025950, GWHGAZTO026468, GWHGAZTO026471, GWHGAZTO026893, GWHGAZTO032578, GWHGAZTO032579, GWHGAZTO039827, GWHGAZTO041905, GWHGAZTO047727, GWHGAZTO054674, GWHGAZTO068604, GWHGAZTO075890, GWHGAZTO075897, GWHGAZTO076374, GWHGAZTO076376, GWHGAZTO076788, GWHGAZTO081618, GWHGAZTO088587, GWHGAZTO089606,
GWHGAZTO094321

MapMan bin: RNA biosynthesis > transcriptional regulation > Homeobox  transcription factor superfamily > transcription factor (KNOX)
Identifier: 15.5.3.4
Parent bin: RNA biosynthesis > transcriptional regulation > Homeobox  transcription factor superfamily
